A KEGG organism pathway
Organism: Nasibacterium caprae ZY210820
The steps and any description are KEGG's general ones. This genome's genes are matched to them by orthology.
Only part of this genome's gene assignments is listed here.

Reactions:
* LL-2,6-Diaminoheptanedioate <=> meso-2,6-Diaminoheptanedioate (R02735, EC 5.1.1.7). Catalysed by diaminopimelate epimerase: dapF (LU301_09240).

This pathway is D-Amino acid metabolism - Nasibacterium caprae ZY210820.
KEGG pathway ncap00470
Class: Metabolism > Metabolism of other amino acids
